Transport, Outer Membrane in Salisediminibacterium haloalkalitolerans 10nlg
Subsystem of EMBL GEMs Salisediminibacterium haloalkalitolerans 10nlg, a genome-scale metabolic model of Salisediminibacterium haloalkalitolerans 10nlg. It holds 10 reactions and 2 genes.
The model file names no subsystems; reactions are grouped by the subsystem or pathway that their identifiers have in BiGG, VMH, KEGG or MetaCyc, so a group may be only a fragment of its pathway.

1. Ketogluconate transport via diffusion  extracellular to periplasm (2DHGLCNtex)
   2-Dehydro-D-gluconate [extracellular space] ⇌ 2-Dehydro-D-gluconate [periplasm]

2. 3-methylbutanoic acid transport via diffusion (extracellular to periplasm) (3MBtex)
   3-Methylbutanoic acid [extracellular space] ⇌ 3-Methylbutanoic acid [periplasm]
   Genes: WP_093073525.1

3. 4-hydroxybenzaldehyde transport via diffusion (extracellular to periplasm) (4HBALDtex)
   4-Hydroxybenzaldehyde [extracellular space] ⇌ 4-Hydroxybenzaldehyde [periplasm]
   Genes: WP_093073525.1

4. Benzaldehyde transport via diffusion (Extra-organism to periplasm) (BZALtex)
   Benzaldehyde [periplasm] ⇌ Benzaldehyde [extracellular space]
   Genes: WP_093073525.1

5. Guanine transport via diffusion (extracellular to periplasm) (GUAtex)
   Guanine [extracellular space] ⇌ Guanine [periplasm]
   Genes: WP_093073525.1

6. 4-hydroxyphenylacetate transport via diffusion (extracellular to periplasm) (HPAtex)
   4-Hydroxyphenylacetate [extracellular space] ⇌ 4-Hydroxyphenylacetate [periplasm]
   Genes: WP_093072171.1

7. Oxalate:Formate antiporter (extracellular to periplasm) (OXFOtex)
   Oxalate [extracellular space] ⇌ Oxalate [periplasm]
   Genes: WP_093073525.1

8. Protoheme transport irreversible out via diffusion (periplasm to extracellular) (PHEMEtiex)
   Protoheme [periplasm] → Protoheme [extracellular space]

9. Toluene  outer membrane porin transport (TOLtex)
   Toluene [extracellular space] ⇌ Toluene [periplasm]
   Genes: WP_093073525.1

10. Tetradecanoate transport via facilitated irreversible diffusion (extracellular to periplasm) (TTDCAtexi)
   Tetradecanoate (n-C14:0) [extracellular space] → Tetradecanoate (n-C14:0) [periplasm]